Riboflavin biosynthesis in Corynebacterium aquilae DSM 44791

Class: Cofactor biosynthesis. Proteins placed by automatic annotation (unreviewed entries).

Sub-pathway: 2-hydroxy-3-oxobutyl phosphate from D-ribulose 5-phosphate
Step 1 of 1: 3,4-dihydroxy-2-butanone-4-phosphate synthase (EC 4.1.99.12); GTP cyclohydrolase II (EC 3.5.4.25). Genes: ribBA (CAQU_06785, A0A1L7CG21)
  D-ribulose 5-phosphate = (2S)-2-hydroxy-3-oxobutyl phosphate + formate + H(+) [RHEA:18457]
  GTP + 4 H2O = 2,5-diamino-6-hydroxy-4-(5-phosphoribosylamino)-pyrimidine + formate + 2 phosphate + 3 H(+) [RHEA:23704]

Sub-pathway: riboflavin from 2-hydroxy-3-oxobutyl phosphate and 5-amino-6-(D-ribitylamino)uracil
Step 1 of 2: 6,7-dimethyl-8-ribityllumazine synthase (EC 2.5.1.78). Genes: ribH (CAQU_06780, A0A1L7CG54)
  (2S)-2-hydroxy-3-oxobutyl phosphate + 5-amino-6-(D-ribitylamino)uracil = 6,7-dimethyl-8-(1-D-ribityl)lumazine + phosphate + 2 H2O + H(+) [RHEA:26152]
